Fatty acid oxidation in Prevotella sp C561
Subsystem of AGORA2 Prevotella sp C561, a genome-scale metabolic model of Prevotella sp C561, version 2.01. It holds 3 reactions and 4 genes.
Reactions are grouped by the subsystem they have in other AGORA2 strains.

- Acetyl-CoA + ATP + Bicarbonate -> ADP + H+ + Malonyl-CoA + phosphate in the cytoplasm. Acetyl Coenzyme A Carboxylase (EC 6.4.1.2), no gene assigned.
- acyl carrier protein + Malonyl-CoA <-> CoA + Malonyl-[acyl-carrier protein] in the cytoplasm. Malonyl Coenzyme A-Acp Transacylase (EC 2.3.1.85), encoded by HMPREF0666_RS01680.
- acyl carrier protein + Acetyl-CoA <-> Acetyl-ACP + CoA in the cytoplasm. Acetyl Coenzyme A Acp Transacylase (EC 2.3.1.38), encoded by HMPREF0666_RS12075 and (HMPREF0666_RS07525 or HMPREF0666_RS11080).